L-cysteine biosynthesis in Geobacter sulfurreducens PCA

Class: Amino-acid biosynthesis. Proteins placed by automatic annotation (unreviewed entries).

Sub-pathway: L-cysteine from L-serine
Step 1 of 2: serine O-acetyltransferase (EC 2.3.1.30). Genes: cysE-1 (GSU2572, Q74A19)
  L-serine + acetyl-CoA = O-acetyl-L-serine + CoA [RHEA:24560]
